EMBL GEMs Pontibacter akesuensis AKS 1T: Vitamins and Cofactor Biosynthesis
Organism: Pontibacter akesuensis AKS 1T
5 reactions and 3 genes.
The model file names no subsystems; reactions are grouped by the subsystem or pathway that their identifiers have in BiGG, VMH, KEGG or MetaCyc, so a group may be only a fragment of its pathway.

reaction | equation | compartment | EC | gene rule | PMID
ACPS: Acyl Carrier Protein Synthase | CoA + H2O => 2 H+ + Pantetheine 4'-phosphate + Adenosine 3',5'-bisphosphate | cytosol | 3.6.1.- | WP_068838714.1 | -
HMPK2: Hydroxymethylpyrimidine kinase (CTP) | 4-Amino-5-hydroxymethyl-2-methylpyrimidine + CTP => 4-Amino-2-methyl-5-phosphomethylpyrimidine + CDP + H+ | cytosol | - | WP_068838323.1 | -
HMPK3: Hydroxymethylpyrimidine kinase (UTP) | 4-Amino-5-hydroxymethyl-2-methylpyrimidine + UTP => 4-Amino-2-methyl-5-phosphomethylpyrimidine + H+ + UDP | cytosol | - | WP_068838323.1 | -
HMPK4: Hydroxymethylpyrimidine kinase (GTP) | 4-Amino-5-hydroxymethyl-2-methylpyrimidine + GTP => 4-Amino-2-methyl-5-phosphomethylpyrimidine + GDP + H+ | cytosol | - | WP_068838323.1 | -
PPPGO4: Protoporphyrinogen oxidase (anaerobic, FAD) | 3 FAD + Protoporphyrinogen IX => 3 FADH2 + Protoporphyrin | cytosol | - | WP_068838690.1 | -

Genes: WP_068838714.1, WP_068838323.1, WP_068838690.1